A KEGG organism pathway
Organism: Eumetopias jubatus (Steller sea lion) (Eukaryotes > Animals > Mammals > Carnivora)
Derived from the reference map by orthology, which does not show that the pathway is active here.

[Interactions and regulation (reference wiring, genes placed by orthology)]
114210408 [FCGR3] activates SYK.
SYK activates MAP3K7.
MAP3K7 activates MAP2K1/MAP2K2 by phosphorylation.
MAP2K1/MAP2K2 activates MAPK1/MAPK3 by phosphorylation.
MAPK1/MAPK3 indirectly activates the complex of CYBB + CYBA + NCF1 + NCF2 + RAC1 group (RAC1, RAC2, 114203962 [RAC1], 114210095 [RAC1]) + NCF4.
The complex of CYBB + CYBA + NCF1 + NCF2 + RAC1 group + NCF4 activates Hydrogen peroxide/Superoxide.
Hydrogen peroxide/Superoxide indirectly activates 114226239 [ELANE].
114226239 [ELANE] changes state to 114226239 [ELANE].
RAF1 activates MAP2K1/MAP2K2 by phosphorylation.
TLR7/TLR8 indirectly activates the complex of CYBB + CYBA + NCF1 + NCF2 + RAC1 group + NCF4.
12-O-Tetradecanoylphorbol 13-acetate indirectly activates PRKCA group (PRKCA, PRKCB, PRKCG, 114202995 [PRKCB], 114202996 [PRKCB]).
PRKCA group activates ATG7.
PRKCA group indirectly activates the complex of CYBB + CYBA + NCF1 + NCF2 + RAC1 group + NCF4.
SRC/114203512 [SRC] activates FCGR1A, ITGAM/ITGB2, ITGAL/ITGB2, CLEC7A, ITGAM and C5AR1.
CLEC7A binds SYK.
SYK activates PLCB1 group (PLCB1, PLCB4, PLCB3, PLCB2, PLCG1, PLCG2) and PIK3CB group (PIK3CB, PIK3CA, PIK3CD, PIK3R3, PIK3R1, PIK3R2).
SYK indirectly activates MAPK1/MAPK3.
PLCB1 group activates Diacylglycerol and D-myo-Inositol 1,4,5-trisphosphate.
Diacylglycerol activates PRKCA group.
PIK3CB group activates Phosphatidylinositol-3,4,5-trisphosphate.
Phosphatidylinositol-3,4,5-trisphosphate activates AKT2 group (AKT2, AKT1, AKT3, 114203265 [AKT]) and NFKB1/RELA.
AKT2 group indirectly activates MTOR.
MTOR indirectly activates ATG7.
ITGAL/ITGB2 binds SYK.
ITGAM/ITGB2 binds SYK.
C5AR1 binds SYK.
C5AR1 indirectly activates Calcium cation.
Calcium cation indirectly activates PADI4.
PADI4 changes state to PADI4.
ITGAM binds SYK.
ITGAM indirectly activates Calcium cation.
VDAC1 group (VDAC1, VDAC2, VDAC3, SLC25A5, SLC25A4, SLC25A31, SLC25A6, PPIF) indirectly activates Hydrogen peroxide/Superoxide.
MPO changes state to MPO.
beta-D-Glucan activates ITGAM/ITGB2 and ITGAL/ITGB2.
beta-D-Glucan activates CLEC7A.
Mannan activates ITGAM/ITGB2 and ITGAL/ITGB2.
Formylmethionyl-leucyl-phenylalanine methyl ester activates FPR2.
FPR2 indirectly activates PLCB1 group and PIK3CB group.
C3 activates ITGAM.
C5 activates C5AR1.
Lipopolysaccharide activates TLR2 and TLR4.
TLR4 indirectly activates MAPK12 group (MAPK12, MAPK11, MAPK13, MAPK14).
TLR2 indirectly activates MAPK1/MAPK3.
The complex of ITGA2B + ITGB3 binds FGA/FGB/FGG.
FGA/FGB/FGG binds ITGAM/ITGB2.
VWF binds ITGAM/ITGB2.
114211414 [CASP4] activates GSDMD.
SELP activates SELPLG.

[Genes]
PIK3CB (114205617): phosphatidylinositol 4,5-bisphosphate 3-kinase catalytic subunit beta isoform isoform X1 [K00922; EC 2.7.1.153]
PIK3CA (114206954): phosphatidylinositol 4,5-bisphosphate 3-kinase catalytic subunit alpha isoform [K00922; EC 2.7.1.153]
PIK3CD (114213130): phosphatidylinositol 4,5-bisphosphate 3-kinase catalytic subunit delta isoform isoform X1 [K00922; EC 2.7.1.153]
PLCG1 (114223136): 1-phosphatidylinositol 4,5-bisphosphate phosphodiesterase gamma-1 isoform X1 [K01116; EC 3.1.4.11]
114217879: cathepsin G-like [K01319; EC 3.4.21.20]
114226239: neutrophil elastase-like [K01327; EC 3.4.21.37]
NFKB1 (114199341): nuclear factor NF-kappa-B p105 subunit isoform X1 [K02580]
PIK3R3 (114224308): phosphatidylinositol 3-kinase regulatory subunit gamma [K02649]
PIK3R1 (114224631): phosphatidylinositol 3-kinase regulatory subunit alpha isoform X1 [K02649]
PIK3R2 (114226659): phosphatidylinositol 3-kinase regulatory subunit beta [K02649]
PRKCA (114196710): protein kinase C alpha type [K02677; EC 2.7.11.13]
VWF (114222568): von Willebrand factor [K03900]
FGA (114210153): fibrinogen alpha chain [K03903]
FGB (114210152): fibrinogen beta chain isoform X1 [K03904]
FGG (114210086): fibrinogen gamma chain isoform X1 [K03905]
C3 (114226149): complement C3 [K03990]
C5 (114212820): complement C5 [K03994]
C5AR1 (114197037): C5a anaphylatoxin chemotactic receptor 1 [K04010]
FPR2 (114199569): formyl peptide receptor-like [K04173]
RAF1 (114207692): RAF proto-oncogene serine/threonine-protein kinase isoform X1 [K04366; EC 2.7.11.1]
MAP2K1 (114206298): dual specificity mitogen-activated protein kinase kinase 1 [K04368; EC 2.7.12.2]
MAP2K2 (114226331): dual specificity mitogen-activated protein kinase kinase 2 [K04369; EC 2.7.12.2]
MAPK1 (114202353): mitogen-activated protein kinase 1 [K04371; EC 2.7.11.24]
MAPK3 (114214409): mitogen-activated protein kinase 3 [K04371; EC 2.7.11.24]
RAC1 (114197462): ras-related C3 botulinum toxin substrate 1 [K04392]
114203962: ras-related C3 botulinum toxin substrate 1 [K04392]
114210095: LOW QUALITY PROTEIN: ras-related C3 botulinum toxin substrate 1-like [K04392]
114211414: caspase-1-like isoform X1 [K04394; EC 3.4.22.57, 3.4.22.64]
MAP3K7 (114213021): mitogen-activated protein kinase kinase kinase 7 isoform X1 [K04427; EC 2.7.11.25]
MAPK12 (114218424): mitogen-activated protein kinase 12 [K04441; EC 2.7.11.24]
MAPK11 (114218476): mitogen-activated protein kinase 11 [K04441; EC 2.7.11.24]
MAPK13 (114222054): mitogen-activated protein kinase 13 isoform X1 [K04441; EC 2.7.11.24]
MAPK14 (114222247): mitogen-activated protein kinase 14 isoform X1 [K04441; EC 2.7.11.24]
114203265: RAC-beta serine/threonine-protein kinase [K04456; EC 2.7.11.1]
AKT2 (114203268): RAC-beta serine/threonine-protein kinase [K04456; EC 2.7.11.1]
AKT1 (114206518): RAC-alpha serine/threonine-protein kinase isoform X1 [K04456; EC 2.7.11.1]
AKT3 (114215523): RAC-gamma serine/threonine-protein kinase isoform X1 [K04456; EC 2.7.11.1]
RELA (114220346): transcription factor p65 [K04735]
CLCN5 (114200698): chloride channel 3/4/5 [K05012]
CLCN3 (114210140): chloride channel 3/4/5 [K05012]
CLCN4 (114218092): chloride channel 3/4/5 [K05012]
TLR7 (114218118): toll-like receptor 7 isoform X1 [K05404]
ACTB (114197483): actin, cytoplasmic 1 [K05692]
ACTG1 (114216053): actin, cytoplasmic 2 [K05692]
114203512: proto-oncogene tyrosine-protein kinase Src [K05704; EC 2.7.10.2]
SRC (114203513): proto-oncogene tyrosine-protein kinase Src [K05704; EC 2.7.10.2]
ITGAL (114214543): integrin alpha-L isoform X1 [K05718]
SYK (114219726): tyrosine-protein kinase SYK isoform X1 [K05855; EC 2.7.10.2]
PLCB1 (114216386): 1-phosphatidylinositol 4,5-bisphosphate phosphodiesterase beta-1 [K05858; EC 3.1.4.11]
PLCB4 (114216392): 1-phosphatidylinositol 4,5-bisphosphate phosphodiesterase beta-4 isoform X1 [K05858; EC 3.1.4.11]
PLCB3 (114220426): 1-phosphatidylinositol 4,5-bisphosphate phosphodiesterase beta-3 [K05858; EC 3.1.4.11]
PLCB2 (114221305): 1-phosphatidylinositol 4,5-bisphosphate phosphodiesterase beta-2 [K05858; EC 3.1.4.11]
PLCG2 (114202334): 1-phosphatidylinositol 4,5-bisphosphate phosphodiesterase gamma-2 isoform X1 [K05859; EC 3.1.4.11]
VDAC1 (114209486): voltage-dependent anion-selective channel protein 1 isoform X1 [K05862]
SLC25A5 (114196999): ADP/ATP translocase 2 [K05863]
SLC25A4 (114206185): ADP/ATP translocase 1 [K05863]
SLC25A31 (114208278): ADP/ATP translocase 4 [K05863]
SLC25A6 (114218042): ADP/ATP translocase 3 [K05863]
HDAC2 (114209980): histone deacetylase 2 isoform X1 [K06067; EC 3.5.1.98]
HDAC1 (114216997): histone deacetylase 1 [K06067; EC 3.5.1.98]
GP1BA (114225270): platelet glycoprotein Ib alpha chain [K06261]
ITGAM (114214337): integrin alpha-M isoform X1 [K06461]
114210408: low affinity immunoglobulin gamma Fc region receptor III-like isoform X1 [K06463]
ITGB2 (114226448): LOW QUALITY PROTEIN: integrin beta-2 [K06464]
ITGA2B (114200595): integrin alpha-IIb isoform X1 [K06476]
ITGB3 (114196720): integrin beta-3 [K06493]
SELP (114223946): P-selectin isoform X1 [K06496]
FCGR1A (114197301): high affinity immunoglobulin gamma Fc receptor I [K06498]
SELPLG (114219086): P-selectin glycoprotein ligand 1 isoform X1 [K06544]
MTOR (114213180): serine/threonine-protein kinase mTOR isoform X1 [K07203; EC 2.7.11.1]
RAC2 (114218556): ras-related C3 botulinum toxin substrate 2 isoform X1 [K07860]
CYBA (114200838): cytochrome b-245 light chain [K08009]
NCF2 (114222825): neutrophil cytosol factor 2 isoform X1 [K08010]
NCF1 (114214363): neutrophil cytosol factor 1 [K08011]
NCF4 (114218355): neutrophil cytosol factor 4 [K08012]
ATG7 (114207752): ubiquitin-like modifier-activating enzyme ATG7 isoform X1 [K08337]
PPIF (114214213): peptidyl-prolyl cis-trans isomerase F, mitochondrial [K09565; EC 5.2.1.8]
AQP9 (114206425): aquaporin-9 isoform X1 [K09877]
CLEC7A (114221733): C-type lectin domain family 7 member A isoform X1 [K10074]
TLR2 (114210089): toll-like receptor 2 [K10159]
TLR4 (114212737): toll-like receptor 4 isoform X1 [K10160]
TLR8 (114218025): toll-like receptor 8 [K10170]
MPO (114213918): myeloperoxidase [K10789; EC 1.11.2.2]
H2AC21 (114197278): histone H2A type 2-B [K11251]
114197279: histone H2A type 2-C [K11251]
114199796: histone H2A type 1-E [K11251]
H2AZ1 (114201324): histone H2A.Z [K11251]
H2AB1 (114201919): histone H2A-Bbd type 2/3 [K11251]
114201931: histone H2A-Bbd type 2/3-like [K11251]
H2AC25 (114201993): histone H2A type 3 [K11251]
H2AZ2 (114203090): uncharacterized protein LOC114203090 [K11251]
114203093: uncharacterized protein LOC114203093 [K11251]
H2AL3 (114204078): LOW QUALITY PROTEIN: histone H2A-Bbd type 1-like [K11251]
MACROH2A1 (114209595): core histone macro-H2A.1 isoform X1 [K11251]
H2AX (114211336): histone H2AX [K11251]
114212504: histone H2A type 1-H-like [K11251]
114212547: histone H2A.J-like [K11251]
H2AC6 (114212599): histone H2A type 1-C [K11251]
114212600: histone H2A type 1-E-like [K11251]
114212601: histone H2A type 1-B/E [K11251]
114212602: histone H2A type 1-B/E-like [K11251]
MACROH2A2 (114214188): core histone macro-H2A.2 isoform X1 [K11251]
H2AJ (114221630): histone H2A.J [K11251]
114224617: histone H2A-like [K11251]
H2BC21 (114197310): histone H2B type 2-E [K11252]
H2BK1 (114197995): late histone H2B.L4-like [K11252]
114198240: histone H2B subacrosomal variant-like [K11252]
114199797: histone H2B type 1-K [K11252]
114201989: histone H2B type 1-F/J/L-like [K11252]
H2BC26 (114201990): histone H2B type 3-B [K11252]
114202410: late histone H2B.2.1-like [K11252]
114203571: late histone H2B.L4-like [K11252]
114203572: late histone H2B.L4-like [K11252]
114203809: late histone H2B.L4-like [K11252]
114203945: late histone H2B.L4-like [K11252]
114204152: histone H2B type 1 [K11252]
114204153: histone H2B type 1-N-like [K11252]
114204192: histone H2B type W-T-like [K11252]
114204228: late histone H2B.L4-like [K11252]
114212556: histone H2B type 1-A [K11252]
114212596: histone H2B type 1-like [K11252]
114212603: histone H2B type 1-M isoform X1 [K11252]
H2BC4 (114212604): histone H2B type 1 [K11252]
114212605: histone H2B type 1-B [K11252]
114212606: histone H2B type 1 [K11252]
114212607: histone H2B type 1 [K11252]
114212608: histone H2B type 1-F/J/L [K11252]
114212628: histone H2B type 1-A-like [K11252]
114197313: histone H3 [K11253]
114203786: histone H3.1 [K11253]
H3C10 (114204120): histone H3.1 [K11253]
114204282: histone H3-like [K11253]
114205620: histone H3.3-like [K11253]
114207486: histone H3.3-like [K11253]
114208476: histone H3.3-like [K11253]
114209607: histone H3.3-like [K11253]
114212502: uncharacterized protein LOC114212502 [K11253]
H3C2 (114212597): histone H3.1 [K11253]
H3C1 (114212598): histone H3.1 [K11253]
114212613: uncharacterized protein LOC114212613 [K11253]
114212893: histone H3.3C-like [K11253]
H3-3A (114215547): histone H3.3 [K11253]
H3-3B (114216180): histone H3.3 [K11253]
H3-5 (114216610): LOW QUALITY PROTEIN: histone H3.3 [K11253]
114221180: histone H3.3-like [K11253]
114221598: histone H3.3-like [K11253]
114197356: histone H4 [K11254]
114199799: histone H4 [K11254]
114199800: histone H4 [K11254]
114199801: histone H4 [K11254]
114203785: histone H4 [K11254]
114212609: histone H4 [K11254]
H4C1 (114212610): histone H4 [K11254]
H4C2 (114212611): histone H4 [K11254]
H4C16 (114221629): histone H4 [K11254]
HAT1 (114222554): histone acetyltransferase type B catalytic subunit isoform X1 [K11303; EC 2.3.1.48]
HDAC3 (114200673): histone deacetylase 3 [K11404; EC 3.5.1.98]
HDAC8 (114207544): histone deacetylase 8 isoform X1 [K11405; EC 3.5.1.98]
HDAC5 (114200574): histone deacetylase 5 isoform X1 [K11406; EC 3.5.1.98]
HDAC4 (114210773): histone deacetylase 4 isoform X1 [K11406; EC 3.5.1.98]
HDAC6 (114216779): histone deacetylase 6 isoform X1 [K11407; EC 3.5.1.98]
HDAC7 (114224056): LOW QUALITY PROTEIN: histone deacetylase 7 [K11408; EC 3.5.1.98]
HDAC9 (114220307): histone deacetylase 9 isoform X1 [K11409; EC 3.5.1.98]
HDAC11 (114207722): histone deacetylase 11 [K11418; EC 3.5.1.98]
CAMP (114224947): cathelicidin antimicrobial peptide [K13916]
VDAC2 (114214136): voltage-dependent anion-selective channel protein 2 [K15040]
VDAC3 (114224842): voltage-dependent anion-selective channel protein 3 [K15041]
HDAC10 (114218421): polyamine deacetylase HDAC10 isoform X1 [K18671; EC 3.5.1.98]
PRKCB (114198767): protein kinase C beta type isoform X1 [K19662; EC 2.7.11.13]
114202995: protein kinase C alpha type-like [K19662; EC 2.7.11.13]
114202996: protein kinase C alpha type-like [K19662; EC 2.7.11.13]
PRKCG (114201798): protein kinase C gamma type isoform X1 [K19663; EC 2.7.11.13]
AGER (114222252): receptor for advanced glycosylation end products [K19722]
GSDMD (114201056): gasdermin-D [K20917]
CYBB (114216715): cytochrome b-245 heavy chain [K21421; EC 1.-.-.-]
PADI4 (114213120): protein-arginine deiminase type-4 isoform X1 [K24669; EC 3.5.3.15]

The pathway described above: Neutrophil extracellular trap formation - Eumetopias jubatus (Steller sea lion)
KEGG pathway eju04613
Class: Organismal Systems > Immune system
